Glycerolipid metabolism in Ascaris lumbricoides

Class: Lipid metabolism. Proteins placed by automatic annotation (unreviewed entries).

Member: diacylglycerol O-acyltransferase (EC 2.3.1.20); retinol O-fatty-acyltransferase (EC 2.3.1.76). Genes: A0A0M3IMY4
  hexadecan-1-ol + hexadecanoyl-CoA = hexadecyl hexadecanoate + CoA [RHEA:38167]
  1,2-di-(9Z-octadecenoyl)-sn-glycerol + (9Z)-octadecenoyl-CoA = 1,2,3-tri-(9Z-octadecenoyl)-glycerol + CoA [RHEA:38219]
  an acyl-CoA + a 1,2-diacyl-sn-glycerol = a triacyl-sn-glycerol + CoA [RHEA:10868]
  1-O-(9Z-octadecenyl)-glycerol + (9Z)-octadecenoyl-CoA = 1-O-(9Z-octadecyl)-3-(9Z-octadecenoyl)-glycerol + CoA [RHEA:55340]
  hexadecane-1,2-diol + hexadecanoyl-CoA = 2-hydroxyhexadecyl hexadecanoate + CoA [RHEA:38171]
  2-(9Z-octadecenoyl)-glycerol + hexadecanoyl-CoA = 1-hexadecanoyl-2-(9Z-octadecenoyl)-sn-glycerol + CoA [RHEA:38071]
  2-(9Z-octadecenoyl)-glycerol + (9Z)-octadecenoyl-CoA = 1,2-di-(9Z-octadecenoyl)-sn-glycerol + CoA [RHEA:37911]
  1-(9Z-octadecenoyl)-glycerol + (9Z)-octadecenoyl-CoA = 1,2-di-(9Z-octadecenoyl)-glycerol + CoA [RHEA:37915]
  1,3-di-(9Z-octadecenoyl)-glycerol + (9Z)-octadecenoyl-CoA = 1,2,3-tri-(9Z-octadecenoyl)-glycerol + CoA [RHEA:38435]
  hexadecane-1,2-diol + 2 hexadecanoyl-CoA = 1,2-O,O-dihexadecanoyl-1,2-hexadecanediol + 2 CoA [RHEA:38211]
  13-cis-retinol + hexadecanoyl-CoA = 13-cis-retinyl hexadecanoate + CoA [RHEA:55296]
  all-trans-retinol + hexadecanoyl-CoA = all-trans-retinyl hexadecanoate + CoA [RHEA:38175]
  1-octadecanoyl-2-(5Z,8Z,11Z,14Z-eicosatetraenoyl)-sn-glycerol + (9Z)-octadecenoyl-CoA = 1-octadecanoyl-2-(5Z,8Z,11Z,14Z)-eicosatetraenoyl-3-(9Z)-octadecenoyl-sn-glycerol + CoA [RHEA:38307]
  all-trans-retinol + an acyl-CoA = an all-trans-retinyl ester + CoA [RHEA:11488]
  1,2-di-(9Z-octadecenoyl)-sn-glycerol + hexadecanoyl-CoA = 1,2-di-(9Z)-octadecenoyl-3-hexadecanoyl-sn-glycerol + CoA [RHEA:38163]
  1-O-(9Z-octadecyl)-3-(9Z-octadecenoyl)-glycerol + (9Z)-octadecenoyl-CoA = 1-O-(9Z-octadecenyl)-2,3-di-(9Z-octadecenoyl)glycerol + CoA [RHEA:55344]
  1,2-di-(9Z-octadecenoyl)-glycerol + (9Z)-octadecenoate + H(+) = 1,2,3-tri-(9Z-octadecenoyl)-glycerol + H2O [RHEA:38379]
  2,3-di-(9Z)-octadecenoyl-sn-glycerol + (9Z)-octadecenoyl-CoA = 1,2,3-tri-(9Z-octadecenoyl)-glycerol + CoA [RHEA:38439]
